Glyoxylate and dicarboxylate metabolism - Piscirickettsia salmonis
KEGG pathway psal00630
Organism: Piscirickettsia salmonis (Prokaryotes > Bacteria > other Gammaproteobacteria > Piscirickettsia)
Genes are placed on KEGG's reference pathway by orthology. The organism may not use every step.
Class: Metabolism > Carbohydrate metabolism

[Glyoxylate cycle (module M00012, partly present)]
1) Acetyl-CoA + Oxaloacetate <=> Citrate. Citrate + CoA <=> Acetyl-CoA + H2O + Oxaloacetate (R00351, EC 2.3.3.1). Catalysed by citrate synthase: gltA (PSLF89_893).
2) Citrate <=> cis-Aconitate. Citrate <=> cis-Aconitate + H2O (R01325, EC 4.2.1.3). Catalysed by aconitate hydratase: PSLF89_601.
3) cis-Aconitate <=> Isocitrate. Isocitrate <=> cis-Aconitate + H2O (R01900, EC 4.2.1.3). Catalysed by aconitate hydratase: PSLF89_601.
4) Isocitrate => Glyoxylate. Reaction R00479. No gene is listed for this step.
5) Acetyl-CoA + Glyoxylate => (S)-Malate. Reaction R00472 or R00473 then R10612. No gene is listed for this step.
6) (S)-Malate <=> Oxaloacetate. (S)-Malate + NAD+ <=> Oxaloacetate + NADH + H+ (R00342, EC 1.1.1.37). Catalysed by malate dehydrogenase: PSLF89_1417.

[Further reactions]
- Acetyl-CoA => Acetoacetyl-CoA. 2 Acetyl-CoA <=> CoA + Acetoacetyl-CoA (R00238, EC 2.3.1.9). Catalysed by acetyl-CoA C-acetyltransferase: PSLF89_284, PSLF89_1679.
- Acetoacetyl-CoA => (R)-3-Hydroxybutanoyl-CoA. (R)-3-Hydroxybutanoyl-CoA + NADP+ <=> Acetoacetyl-CoA + NADPH + H+ (R01977, EC 1.1.1.36). Catalysed by acetoacetyl-CoA reductase: PSLF89_283.
- 2-Phosphoglycolate => Glycolate. 2-Phosphoglycolate + H2O <=> Glycolate + Orthophosphate (R01334, EC 3.1.3.18). Catalysed by phosphoglycolate phosphatase: PSLF89_1101, PSLF89_752.
- Hydrogen peroxide => Oxygen. 2 Hydrogen peroxide <=> Oxygen + 2 H2O (R00009, EC 1.11.1.6). Catalysed by catalase: PSLF89_1927.
- Glycine => L-Serine. 5,10-Methylenetetrahydrofolate + Glycine + H2O <=> Tetrahydrofolate + L-Serine (R00945, EC 2.1.2.1). Catalysed by glycine hydroxymethyltransferase: glyA (PSLF89_2875).
- Hydroxypyruvate => D-Glycerate. D-Glycerate + NAD+ <=> Hydroxypyruvate + NADH + H+ (R01388, EC 1.1.1.29). Catalysed by glycerate dehydrogenase: PSLF89_187.
- Glycine => Ammonia. Glycine + Tetrahydrofolate + NAD+ <=> 5,10-Methylenetetrahydrofolate + Ammonia + CO2 + NADH + H+ (R01221, EC 1.4.1.27). Catalysed by glycine cleavage system P protein (glycine dehydrogenase) subunit 1: PSLF89_3026; glycine cleavage system P protein (glycine dehydrogenase) subunit 2: PSLF89_3025; dihydrolipoyl dehydrogenase: PSLF89_2098, PSLF89_3188; glycine cleavage system T protein (aminomethyltransferase): gcvT (PSLF89_3028); glycine cleavage system H protein: PSLF89_3027.
- Glycolate <=> Glyoxylate. Glycolate + NAD+ <=> Glyoxylate + NADH + H+ (R00717, EC 1.1.1.29). Catalysed by glycerate dehydrogenase: PSLF89_187.
- L-Glutamate => L-Glutamine. ATP + L-Glutamate + Ammonia <=> ADP + Orthophosphate + L-Glutamine (R00253, EC 6.3.1.2). Catalysed by glutamine synthetase: glnA (PSLF89_179).
- Acetate => Acetyl-CoA. ATP + Acetate + CoA <=> AMP + Diphosphate + Acetyl-CoA (R00235, EC 6.2.1.1). Catalysed by acetyl-CoA synthetase: PSLF89_2572.
- N-Formylderivatives => Formate. 10-Formyltetrahydrofolate + H2O <=> Formate + Tetrahydrofolate (R00944, EC 3.5.1.10). Catalysed by formyltetrahydrofolate deformylase: PSLF89_3222.

[Modules complete in this genome]
- Glycine cleavage system (M00621)
